Organism: Marinomonas ushuaiensis DSM 15871. Proteins placed by automatic annotation (unreviewed entries).

Sub-pathway: (S)-tetrahydrodipicolinate from L-aspartate
Step 1 of 4: aspartate kinase (EC 2.7.2.4). Genes: MUS1_04615 (X7E2D4)
  L-aspartate + ATP = 4-phospho-L-aspartate + ADP [RHEA:23776]
Step 2 of 4: aspartate-semialdehyde dehydrogenase (EC 1.2.1.11). Genes: asd (MUS1_07245, X7E6Z3)
  L-aspartate 4-semialdehyde + phosphate + NADP(+) = 4-phospho-L-aspartate + NADPH + H(+) [RHEA:24284]
Step 3 of 4: 4-hydroxy-tetrahydrodipicolinate synthase (EC 4.3.3.7). Genes: dapA (MUS1_07145, X7E6L5), dapA (MUS1_11825, X7E7C2)
  L-aspartate 4-semialdehyde + pyruvate = (2S,4S)-4-hydroxy-2,3,4,5-tetrahydrodipicolinate + H2O + H(+) [RHEA:34171]
Step 4 of 4: 4-hydroxy-tetrahydrodipicolinate reductase (EC 1.17.1.8). Genes: dapB (MUS1_13785, X7E439)
  (S)-2,3,4,5-tetrahydrodipicolinate + NAD(+) + H2O = (2S,4S)-4-hydroxy-2,3,4,5-tetrahydrodipicolinate + NADH + H(+) [RHEA:35323]
  (S)-2,3,4,5-tetrahydrodipicolinate + NADP(+) + H2O = (2S,4S)-4-hydroxy-2,3,4,5-tetrahydrodipicolinate + NADPH + H(+) [RHEA:35331]

Sub-pathway: LL-2,6-diaminopimelate from (S)-tetrahydrodipicolinate (succinylase route)
Step 1 of 3: 2,3,4,5-tetrahydropyridine-2,6-dicarboxylate N-succinyltransferase (EC 2.3.1.117). Genes: dapD (MUS1_14070, X7E412)
  (S)-2,3,4,5-tetrahydrodipicolinate + succinyl-CoA + H2O = (S)-2-succinylamino-6-oxoheptanedioate + CoA [RHEA:17325]
Step 3 of 3: succinyl-diaminopimelate desuccinylase (EC 3.5.1.18). Genes: dapE (MUS1_14055, X7E3R1), MUS1_03345 (X7E9K8)
  N-succinyl-(2S,6S)-2,6-diaminopimelate + H2O = (2S,6S)-2,6-diaminopimelate + succinate [RHEA:22608]

Sub-pathway: DL-2,6-diaminopimelate from LL-2,6-diaminopimelate
Step 1 of 1: diaminopimelate epimerase (EC 5.1.1.7). Genes: dapF (MUS1_08505, X7E0P5)
  (2S,6S)-2,6-diaminopimelate = meso-2,6-diaminopimelate [RHEA:15393]

Sub-pathway: L-lysine from DL-2,6-diaminopimelate
Step 1 of 1: diaminopimelate decarboxylase (EC 4.1.1.20). Genes: lysA (MUS1_08500, X7E2Y9)
  meso-2,6-diaminopimelate + H(+) = L-lysine + CO2 [RHEA:15101]

Pathway: L-lysine biosynthesis via DAP pathway (amino-acid biosynthesis) in Marinomonas ushuaiensis DSM 15871.
